# MYB3R-4 targets

Organism: Arabidopsis thaliana
Source: PlantRegMap
Method: promoter scan with the factor's binding motif, no further support

Genes with the motif in their promoter (341):
AT1G02810, AT2G20790, AT4G05350, AT2G46600, rpoA, AT5G38490, DAA1, AT3G08890, AT4G28450, WOX13, AT1G64120, AT5G63370, AT1G49100, MC4, DHAR3, BGL2, AT5G40645, AT2G14692, PQL3, AT5G08580, AT5G65580, ATMG00060, CDC20.5, AT5G02680, EMB93,
EMB2758, MENG, HBT, AT3G11110, AT3G46668, AT2G19146, AT1G76994, AT2G37150, AT2G35840, AT1G11690, BSK10, AGL50, UBP11, ROC3, LBD4, AT3G16310, AT3G44850, emb1644, AT5G15610, AT4G22860, CYP94D1, AT1G11684, AT5G02670, UBC5, AT1G38065,
CLH2, PPR336, G6PD5, UMAMIT40, AT1G33930, AT4G10270, CYCB1;4, AT3G08980, RABA4a, AT4G01400, AT3G57100, AT1G67520, AT5G15620, EMB1241, DUF8, KEA2, AT5G66607, AT3G57110, GS1, AT1G04171, EMB2369, AT1G10980, AT2G43540, AT5G26600, ENODL15,
AT4G12150, AT1G63510, AT3G24850, AT5G11970, AT3G56270, AGL93, AT1G04570, AT1G73230, AT2G27780, AT3G48710, PUB26, AT3G61700, AT1G10090, AT1G62010, AT5G36160, AT5G46460, mSFC1, AT2G37900, AT5G45475, CYP81D4, AT4G02760, ECT4, AT5G37400, ET2, AT1G48820,
TOM1, MYB95, RLP11, GAF1, XT1, AT3G01060, AT1G67035, GATL10, SNRK2.1, AT4G37210, PIRL4, AT5G59613, LHCB5, PD1, AT2G27930, AT2G46190, CYP710A1, AT1G19310, PUB49, SYNC1, AT5G18550, AT5G18636, ATLP-1, UNE18, AGL49,
AT3G02190, AGL89, AT3G49142, AT1G20540, AT2G46150, AT5G48770, AT2G24480, HY5, AGL66, AT1G76910, AZG1, AT4G22240, AT1G33850, AT5G23035, AT5G17010, AT1G02330, AGL83, ILL1, AT1G57620, CPN60B, HSP60, AT4G01280, GGH3, RLP21, AT5G03360,
AT3G01980, AT1G79120, AT3G18640, NTRC, AT1G13750, AT2G20010, CDC20.3, WRKY25, IAA14, AT3G04960, SAP7, AT3G05670, AT3G02200, AT1G55220, AT3G62710, AT4G15120, AT2G26380, AT4G32270, GR-RBP6, AT1G61660, HMA1, SIP1, CLV1, AGL53, AT1G02290,
MRH1, PSK4, AT4G17940, AT1G53600, AT1G51300, CLPC1, AT1G07190, CRL2, AT4G04670, AT3G23060, AT4G25790, AT4G27870, AT3G15250, PUM16, AT5G48175, SHI, AT2G02890, PTR4, CALS1, AT2G11778, LCD, GR-RBP3, AT1G07160, AT1G06890, AT1G64563,
SCC3, UBC20, ELIP1, AT3G22540, SCAR4, AGL30, AT4G31830, AT5G03100, AT1G53635, AT5G24620, AT4G10600, AT1G63520, LHCB4.1, MDAR1, HTA7, SAP130b, AT1G79060, SIP1A, AT5G52770, AT5G12090, DUO3, AT5G56670, AT1G60095, AT4G02005, AT5G10160,
AT5G59970, AT5G28420, AT2G13770, AT5G66790, AT5G16990, AT4G05310, AT3G16300, AT1G65352, AT4G08170, AT1G07280, UGT76E12, AT2G32905, MIR827, AT1G54440, AT4G28740, DRP5A, HA11, AT1G10250, AT1G02300, UBP10, AT2G21237, AT1G68340, AT4G13710, AT1G35900, BGLU45,
CDC27a, AT3G42725, RAB18, AT3G01230, AT1G02305, OFP12, Hsp70-2, IDD2, AT1G06480, ATBFRUCT1, AT4G09640, AT3G28620, JAZ5, GTE7, AGL26, AT1G02890, AT3G31400, RRP45a, NVL, EDA2, AT1G26850, AT5G54010, PGIP1, UBQ13, AT2G01920,
PDE340, AT2G37160, AT5G25230, NHX1, MLS, SUV2, AT3G28820, PEX11C, AT4G20200, FRO4, AT1G07170, PPK1, EXPA24, ENODL16, AT3G52700, AT3G06530, SIP4, OFP9, AT5G40320, AT1G65486, AT1G73810, AT4G14600, ACT7, AT5G35610, AT1G05170,
AT5G26692, AT3G27970, AT3G31068, AT1G64130, AT3G60897, AT2G17525, CYP71A19, LOS2, AT5G38500, TKL, AT2G05060, EVE1, AT3G01890, BSK6, AT5G67050, BIP2, AT5G54450, AGL54, AT3G59765, AT3G62120, AT5G65260, AT1G03240, HINT3, AT1G04425, KRP2,
SCRM2, SUN2, AT5G66010, GC4, IQD31, Cpn60beta2, AT5G64450, MYB85, AAE2, AT5G64320, RAN-1, AT3G26800, HSFA9, SDH2-2, AT2G45434, TXR1

Transcription factor gene: AT5G11510
Family: MYB
Product: myb domain protein 3r-4
